A KEGG organism pathway
Organism: Methanobacterium congolense (Prokaryotes > Archaea > Methanobacteriota > Methanobacterium)
Derived from the reference map by orthology, which does not show that the pathway is active here.

## Interactions and regulation (reference wiring, genes placed by orthology)
- Key: -> activation, -| inhibition, => induced expression, =| repressed expression, --- binding, -+- dissociation, ..> indirect effect, -/- lost interaction, ... state change.
- MCBB_1067 [moaD] --- ubaA/moeB
- MCBB_1067 [moaD] -> MCBB_1200 [MOCS2B]
- iscS -> ubaA/moeB
- iscS -> thiI

## Genes
- iscS (MCBB_1046): Cysteine desulfurase IscS [K04487; EC 2.8.1.7]
- MCBB_1200: Molybdopterin biosynthesis MoaE protein [K03635; EC 2.8.1.12]
- moaA_1 (MCBB_0122): putative cyclic pyranopterin monophosphate synthase [K03639; EC 4.1.99.22]
- MCBB_1067: MoaD family protein [K03636]
- ubaA (MCBB_0157): SAMP-activating enzyme E1 [K21029; EC 2.7.7.80]
- moeB (MCBB_1054): Molybdopterin-synthase adenylyltransferase [K21029; EC 2.7.7.80]
- moaC (MCBB_0749): putative cyclic pyranopterin monophosphate synthase accessory protein [K03637; EC 4.6.1.17]
- moaB (MCBB_1512): Molybdopterin adenylyltransferase [K03638; EC 2.7.7.75]
- thiI (MCBB_1019): putative tRNA sulfurtransferase [K03151; EC 2.8.1.4]
- MCBB_1676: putative protein [K03154]
- MCBB_1784: ThiamineS protein [K03154]

## Compounds on the reference map, across all species
S-Adenosyl-L-methionine; L-Alanine; GTP; L-Cysteine; Thiamine; tRNA uridine; O-Acetyl-L-serine; Molybdopterin; tRNA containing 2-thiouridine; Molybdoenzyme molybdenum cofactor; Precursor Z

This pathway is Sulfur relay system - Methanobacterium congolense.
KEGG pathway mcub04122
Class: Genetic Information Processing > Folding, sorting and degradation

Ubiquitin and ubiquitin-like proteins (Ubls) are signalling messengers that control many cellular functions, such as cell proliferation, apoptosis, and DNA repair. It is suggested that Ub-protein modification evolved from prokaryotic sulfurtransfer systems. Molybdenum cofactor (Moco) and thiamin are sulfur-containing cofactors whose biosynthesis includes a key sulfur transfer step that uses unique sulfur carrier proteins, MoaD and ThiS. Ubiquitin, MoaD, and ThiS are all structurally related proteins whose C-termini are activated through adenylation by homologous E1-like enzymes. s2T biosynthesis may share similar chemistry with Moco and thiamin synthesis. In Saccharomyces cerevisiae, Urm1 and Uba4 function as part of a ubl protein conjugation system, though they have sequence homology to bacterial sulfur-transfer enzymes and the ability to function in sulfur transfer.

## Related pathways
- Cysteine and methionine metabolism; Thiamine metabolism; Folate biosynthesis
